One subsystem of EMBL GEMs Methylobacillus glycogenes JCM 2850, a genome-scale metabolic model of Methylobacillus glycogenes JCM 2850: 61 reactions and 2 genes.
The model file names no subsystems; reactions are grouped by the subsystem or pathway that their identifiers have in BiGG, VMH, KEGG or MetaCyc, so a group may be only a fragment of its pathway.

1. Acetate transport via diffusion (extracellular to periplasm)
   Acetate [extracellular space] <=> Acetate [periplasm]
   Genes: WP_036266518.1

2. Agmatine transport via diffusion (extracellular to periplasm)
   Agmatine [extracellular space] <=> Agmatine [periplasm]

3. D-alanyl-D-alanine (DalaDala) transport via diffusion (extracellular to periplasm)
   D-Alanyl-D-alanine [extracellular space] <=> D-Alanyl-D-alanine [periplasm]

4. GlcNAc-anhMurNAc transport via diffusion (extracellular to periplasm)
   N-Acetyl-D-glucosamine(anhydrous)N-Acetylmuramic acid [extracellular space] <=> N-Acetyl-D-glucosamine(anhydrous)N-Acetylmuramic acid [periplasm]

5. L-arginine transport via diffusion (extracellular to periplasm)
   L-Arginine [extracellular space] <=> L-Arginine [periplasm]

6. Calcium (Ca+2) transport via diffusion (extracellular to periplasm), EC 3.6.3.8
   Calcium [extracellular space] <=> Calcium [periplasm]
   Genes: WP_036266518.1

7. Cadmium (Cd+2) transport via diffusion (extracellular to periplasm)
   Cadmium [extracellular space] <=> Cadmium [periplasm]
   Genes: WP_036266518.1

8. Choline transport via diffusion (extracellular to periplasm)
   Choline [extracellular space] <=> Choline [periplasm]

9. Chloride (Cl-1) transport via diffusion (extracellular to periplasm)
   Chloride [extracellular space] <=> Chloride [periplasm]
   Genes: WP_036266518.1

10. Chloramphenicol transport via diffusion (extracellular to periplasm)
   Chloramphenicol [extracellular space] <=> Chloramphenicol [periplasm]

11. CO2 transport via diffusion (extracellular to periplasm)
   CO2 [extracellular space] <=> CO2 [periplasm]
   Genes: WP_036266518.1

12. Cobalt (Co+2) transport via diffusion (extracellular to periplasm)
   Co2+ [extracellular space] <=> Co2+ [periplasm]
   Genes: WP_036266518.1

13. Copper (Cu+2) transport via diffusion (extracellular to periplasm)
   Cu2+ [extracellular space] <=> Cu2+ [periplasm]
   Genes: WP_036266518.1

14. Cyanate transport via diffusion (extracellular to periplasm)
   Cyanate [extracellular space] <=> Cyanate [periplasm]

15. L-cysteine transport via diffusion (extracellular to periplasm)
   L-Cysteine [extracellular space] <=> L-Cysteine [periplasm]

16. D-Alanine transport via diffusion (extracellular to periplasm)
   D-Alanine [extracellular space] <=> D-Alanine [periplasm]

17. Ethanolamine transport via diffusion (extracellular)
   Ethanolamine [extracellular space] <=> Ethanolamine [periplasm]

18. Ethanesulfonate transport via diffusion (extracellular to periplasm)
   Ethanesulfonate [extracellular space] <=> Ethanesulfonate [periplasm]
   Genes: WP_036266518.1

19. Ethanol transport via diffusion (extracellular to periplasm)
   Ethanol [extracellular space] <=> Ethanol [periplasm]
   Genes: WP_036266518.1

20. Iron (II) transport via diffusion (extracellular to periplasm)
   Fe2+ [extracellular space] <=> Fe2+ [periplasm]
   Genes: WP_036266518.1

21. Iron (III) transport via diffusion (extracellular to periplasm)
   Fe3+ [extracellular space] <=> Fe3+ [periplasm]
   Genes: WP_036266518.1

22. Beta D-galactose transport via diffusion (extracellular to periplasm)
   Beta D-Galactose [extracellular space] <=> Beta D-Galactose [periplasm]

23. D-galactose transport via diffusion (extracellular to periplasm)
   D-Galactose [extracellular space] <=> D-Galactose [periplasm]

24. D-galacturonate transport via diffusion (extracellular to periplasm)
   D-Galacturonate [extracellular space] <=> D-Galacturonate [periplasm]
   Genes: WP_036266518.1

25. D-gluconate transport via diffusion (extracellular to periplasm)
   D-Gluconate [extracellular space] <=> D-Gluconate [periplasm]

26. Glucose transport via diffusion (extracellular to periplasm)
   D-Glucose [extracellular space] <=> D-Glucose [periplasm]

27. D-glucuronat transport via diffusion (extracellular to periplasm)
   D-Glucuronate [extracellular space] <=> D-Glucuronate [periplasm]
   Genes: WP_036266518.1

28. Glycerol transport via diffusion (extracellular to periplasm)
   Glycerol [extracellular space] <=> Glycerol [periplasm]
   Genes: WP_036266518.1

29. H2O transport via diffusion (extracellular to periplasm)
   H2O [extracellular space] <=> H2O [periplasm]
   Genes: WP_025872650.1 or WP_036266518.1 (can also be spontaneous)

30. Hydrogen transport via diffusion (extracellular to periplasm)
   H2 [extracellular space] <=> H2 [periplasm]
   Genes: WP_036266518.1

31. Proton transport via diffusion (extracellular to periplasm)
   H+ [extracellular space] <=> H+ [periplasm]
   Genes: WP_036266518.1

32. L-isoleucine transport via diffusion (extracellular to periplasm)
   L-Isoleucine [extracellular space] <=> L-Isoleucine [periplasm]
   Genes: WP_036266518.1

33. Indole transport via diffusion (extracellular to periplasm)
   Indole [extracellular space] <=> Indole [periplasm]

34. Isethionate transport via diffusion (extracellular to periplasm)
   Isethionic acid [extracellular space] <=> Isethionic acid [periplasm]
   Genes: WP_036266518.1

35. Potassium transport via diffusion (extracellular to periplasm)
   Potassium [extracellular space] <=> Potassium [periplasm]
   Genes: WP_036266518.1

36. L-leucine transport via diffusion (extracellular to periplasm)
   L-Leucine [extracellular space] <=> L-Leucine [periplasm]
   Genes: WP_036266518.1

37. Methanol transport via diffusion (extracellular to periplasm)
   Methanol [extracellular space] <=> Methanol [periplasm]
   Genes: WP_036266518.1

38. Magnesium (Mg+2) transport via diffusion (extracellular to periplasm)
   Magnesium [extracellular space] <=> Magnesium [periplasm]
   Genes: WP_036266518.1

39. Manganese (Mn+2) transport via diffusion (extracellular to periplasm)
   Mn2+ [extracellular space] <=> Mn2+ [periplasm]
   Genes: WP_036266518.1

40. Methanesulfonate transport via diffusion (extracellular to periplasm)
   Methanesulfonate [extracellular space] <=> Methanesulfonate [periplasm]
   Genes: WP_036266518.1

41. Nitrious oxide transport via diffusion (extracellular to periplasm)
   Nitrous oxide [extracellular space] <=> Nitrous oxide [periplasm]

42. Sodium transport via diffusion (extracellular to periplasm)
   Sodium [extracellular space] <=> Sodium [periplasm]
   Genes: WP_036266518.1

43. Ammonia transport via diffusion (extracellular to periplasm)
   Ammonium [extracellular space] <=> Ammonium [periplasm]
   Genes: WP_036266518.1 (can also be spontaneous)

44. Nickel transport via diffusion (extracellular to periplasm)
   Nickel [extracellular space] <=> Nickel [periplasm]
   Genes: WP_036266518.1

45. Nitrite transport via diffusion (extracellular to periplasm)
   Nitrite [extracellular space] <=> Nitrite [periplasm]
   Genes: WP_036266518.1

46. Nitrate transport via diffusion (extracellular to periplasm)
   Nitrate [extracellular space] <=> Nitrate [periplasm]
   Genes: WP_036266518.1

47. L-phenylalanine transport via diffusion (extracellular to periplasm)
   L-Phenylalanine [extracellular space] <=> L-Phenylalanine [periplasm]

48. Phosphate transport via diffusion (extracellular to periplasm)
   Phosphate [extracellular space] <=> Phosphate [periplasm]
   Genes: WP_036266518.1

49. Propanal transport via diffusion (extracellular to periplasm)
   Propanal [extracellular space] <=> Propanal [periplasm]

50. Propionate transport via diffusion
   Propionate (n-C3:0) [extracellular space] <=> Propionate (n-C3:0) [periplasm]
   Genes: WP_036266518.1

51. 3-phenylpropionate transport via diffusion (extracellular to periplasm)
   Phenylpropanoate [extracellular space] <=> Phenylpropanoate [periplasm]

52. L-Prolinylglycine transport via diffusion (extracellular to periplasm)
   L-Prolinylglycine [extracellular space] <=> L-Prolinylglycine [periplasm]

53. Putrescine transport via diffusion (extracellular to periplasm)
   Putrescine [extracellular space] <=> Putrescine [periplasm]

54. Pyruvate transport via diffusion (extracellular to periplasm)
   Pyruvate [extracellular space] <=> Pyruvate [periplasm]
   Genes: WP_036266518.1

55. Sulfoaceate transport via diffusion (extracellular to periplasm)
   Sulfoacetate [extracellular space] <=> Sulfoacetate [periplasm]
   Genes: WP_036266518.1

56. Taurine transport via diffusion (extracellular to periplasm)
   Taurine [extracellular space] <=> Taurine [periplasm]
   Genes: WP_036266518.1

57. L-tryptophan transport via diffusion (extracellular to periplasm)
   L-Tryptophan [extracellular space] <=> L-Tryptophan [periplasm]

58. L-tyrosine transport via diffusion (extracellular to periplasm)
   L-Tyrosine [extracellular space] <=> L-Tyrosine [periplasm]

59. UMP transport via diffusion (extracellular to periplasm)
   UMP [extracellular space] <=> UMP [periplasm]

60. L-valine transport via diffusion (extracellular to periplasm)
   L-Valine [extracellular space] <=> L-Valine [periplasm]
   Genes: WP_036266518.1

61. Zinc (Zn+2) transport via diffusion (extracellular to periplasm)
   Zinc [extracellular space] <=> Zinc [periplasm]
   Genes: WP_036266518.1

Genes: WP_036266518.1, WP_025872650.1

Subsystem: Transport, Outer Membrane Porin